One subsystem of Path2Models BMID000000140701, a genome-scale metabolic model of Drosophila yakuba: 5 reactions and 3 genes.
The model assigns no subsystems; reactions are grouped by the KEGG pathway of their KEGG reaction, so a group may be only a fragment of its pathway. Arrows are two-way because the pipeline did not curate directions.

1. Biotinyl-5'-AMP:apo-[carboxylase] ligase (AMP-forming), EC 6.3.4.10, 6.3.4.11, 6.3.4.15, 6.3.4.9
   H(+) + AMP + Holo-[carboxylase] ⇌ biotinyl-5'-AMP + Apo-[carboxylase]  (intracellular)
   Genes: Hcs
   KEGG R05145

2. biotin:CoA ligase (AMP-forming), EC 6.2.1.11, 6.3.4.10, 6.3.4.11, 6.3.4.15, 6.3.4.9
   H(+) + ATP + biotin ⇌ diphosphate(3-) + biotinyl-5'-AMP  (intracellular)
   Genes: Hcs
   KEGG R01074

3. glutaryl-[acp]-methyl-ester:malonyl-[acyl-carrier protein] C-acyltransferase (decarboxylating), EC 2.3.1.179, 2.3.1.41
   CO(2) + holo-[acyl-carrier protein] + 3-Ketopimeloyl-[acp] methyl ester ⇌ carboxyacetyl-[acyl-carrier protein] + Glutaryl-[acp] methyl ester  (intracellular)
   Genes: LOC6537507
   KEGG R10119

4. malonyl-[acyl-carrier protein]-methyl-ester:malonyl-[acyl-carrier protein] C-acyltransferase, EC 2.3.1.179, 2.3.1.41
   CO(2) + holo-[acyl-carrier protein] + 3-Ketoglutaryl-[acp] methyl ester ⇌ carboxyacetyl-[acyl-carrier protein] + Malonyl-[acp] methyl ester  (intracellular)
   Genes: LOC6537507
   KEGG R10115

5. N6-D-Biotinyl-L-lysine amidohydrolase, EC 3.5.1.12
   H2O + Biocytin ⇌ biotin + L-lysinium(1+)  (intracellular)
   Genes: vanin-like
   KEGG R01077

Genes: Hcs, LOC6537507, vanin-like

Subsystem: Biotin metabolism